Organism: Methanomassiliicoccaceae archaeon DOK, genome GCA_009911715.1 (Thermoplasmatota); 3 of 12 orthologous groups of one pathway present.

- MenH, 2-succinyl-6-hydroxy-2,4-cyclohexadiene-1-carboxylate synthase (COG0596; EC 4.2.99.20): JS82_03285 (QHK17188.1, 260 aa), JS82_04325 (QHK17366.1, 239 aa)
- MenE/FadK, O-succinylbenzoic acid-CoA ligase (COG0318; EC 6.2.1.26): JS82_03275 (QHK17186.1, 553 aa)
- MenA, 1,4-dihydroxy-2-naphthoate polyprenyltransferase (COG1575; EC 2.5.1.74): JS82_01535 (QHK16883.1, 323 aa), JS82_06755 (QHK17821.1, 308 aa)
Not found in this genome: MenF (COG1169), MenD (COG1165), MenC (COG1441), MenB (COG0447), FadM (COG0824), MqnA (COG1427), Add (COG1816), MtnN (COG0775), MqnD (COG2107)

Pathway or system: Menaquinone biosynthesis.
